L-threonine degradation via oxydo-reductase pathway in Desulfosarcina widdelii

Class: Amino-acid degradation. Proteins placed by automatic annotation (unreviewed entries).

Sub-pathway: glycine from L-threonine
Step 1 of 2: L-threonine 3-dehydrogenase (EC 1.1.1.103). Genes: tdh (DSCW_22750, A0A5K7Z1S6)
  L-threonine + NAD(+) = (2S)-2-amino-3-oxobutanoate + NADH + H(+) [RHEA:13161]
Step 2 of 2: glycine C-acetyltransferase (EC 2.3.1.29). Genes: kbl (DSCW_22740, A0A5K7ZFH2)
  glycine + acetyl-CoA = (2S)-2-amino-3-oxobutanoate + CoA [RHEA:20736]
